A KEGG organism pathway
Organism: Amphiura filiformis (Eukaryotes > Animals > other Deuterostomes > Echinoderms)
Genes are placed on KEGG's reference pathway by orthology. The organism may not use every step.
Only part of this genome's gene assignments is listed here.

Genes:
* 140169995: DNA polymerase epsilon subunit 1 [K02324; EC 2.7.7.7]
* 140153620: DNA polymerase epsilon subunit 2 [K02325; EC 2.7.7.7]
* 140138014: DNA polymerase epsilon subunit 3 [K02326; EC 2.7.7.7]
* 140155012: DNA polymerase delta subunit 1 [K02327; EC 2.7.7.7]
* 140151237: DNA polymerase delta subunit 2 [K02328]
* 140171758: DNA polymerase beta [K02330; EC 2.7.7.7, 4.2.99.-]
* 140159479: DNA polymerase gamma 1 [K02332; EC 2.7.7.7]
* 140164615: DNA polymerase gamma 2 [K02333]
* 140143829: uncharacterized protein [K03504]
* 140170112: uncharacterized protein [K03504]
* 140168781: DNA polymerase delta subunit 4 [K03505]
* 140141301: DNA polymerase epsilon subunit 4 [K03506; EC 2.7.7.7]
* 140154060: DNA polymerase lambda [K03512; EC 2.7.7.7, 4.2.99.-]
* 140148274: A/G-specific adenine glycosylase [K03575; EC 3.2.2.31]
* 140148939: uracil-DNA glycosylase [K03648; EC 3.2.2.27]
* 140164863: LOW QUALITY PROTEIN: DNA-3-methyladenine glycosylase-like [K03652; EC 3.2.2.21]
* 140137564: N-glycosylase/DNA lyase [K03660; EC 3.2.2.-, 4.2.99.18]
* 140146239: flap endonuclease-1 [K04799; EC 3.1.-.-]
* 140171906: proliferating cell nuclear antigen [K04802]
* 140171407: poly(ADP-ribose) glycohydrolase [K07759; EC 3.2.1.143]
* 140171281: endonuclease VIII-like 1 [K10567; EC 3.2.2.-, 4.2.99.18]
* 140164386: endonuclease VIII-like 2 [K10568; EC 3.2.2.-, 4.2.99.18]
* 140151369: replication factor C subunit 1 [K10754]
* 140144799: LOW QUALITY PROTEIN: replication factor C subunit 2-like [K10755]
* 140156928: AP endonuclease 1 [K10771; EC 3.1.11.2]
* 140144290: endonuclease III [K10773; EC 3.2.2.-, 4.2.99.18]
* 140157670: DNA ligase 3 [K10776; EC 6.5.1.1]
* 140142830: single-strand selective monofunctional uracil DNA glycosylase [K10800; EC 3.2.2.-]
* 140147186: methyl-CpG-binding domain protein 4 [K10801; EC 3.2.2.-]
* 140156049: DNA-repair protein XRCC1 [K10803]
* 140153272: tyrosyl-DNA phosphodiesterase 1 [K10862; EC 3.1.4.-]
* 140157577: aprataxin [K10863; EC 3.6.1.70, 3.6.1.71, 3.6.1.72]
* 140163244: poly(ADP-ribose) glycohydrolase ARH3 [K11687; EC 3.2.1.143]
* 140147910: thymine-DNA glycosylase [K20813; EC 3.2.2.29]
* 140152974: poly [ADP-ribose] polymerase 1-like [K24070; EC 2.4.2.30]
* 140136156: poly [ADP-ribose] polymerase 2 [K28005; EC 2.4.2.30]

Name of this pathway: Base excision repair - Amphiura filiformis
KEGG pathway afil03410
Class: Genetic Information Processing > Replication and repair
